Organism: Trabulsiella odontotermitis. Proteins placed by automatic annotation (unreviewed entries).

Member: chitin disaccharide deacetylase (EC 3.5.1.105). Genes: chbG (GM31_09780, A0A0L0H0F7)
  N,N'-diacetylchitobiose + H2O = N-acetyl-beta-D-glucosaminyl-(1->4)-D-glucosamine + acetate [RHEA:27469]
  diacetylchitobiose-6'-phosphate + H2O = N'-monoacetylchitobiose-6'-phosphate + acetate [RHEA:35083]

Pathway: chitin degradation (glycan degradation) in Trabulsiella odontotermitis.
